UMP biosynthesis via de novo pathway in Asanoa ishikariensis

Class: Pyrimidine metabolism. Proteins placed by automatic annotation (unreviewed entries).

Sub-pathway: (S)-dihydroorotate from bicarbonate
Step 1 of 3: carbamoyl-phosphate synthase (glutamine-hydrolyzing) (EC 6.3.5.5); glutaminase (EC 3.5.1.2). Genes: carA (SAMN05421684_4838, A0A1H3SCH4)
  hydrogencarbonate + L-glutamine + 2 ATP + H2O = carbamoyl phosphate + L-glutamate + 2 ADP + phosphate + 2 H(+) [RHEA:18633]
  L-glutamine + H2O = L-glutamate + NH4(+) [RHEA:15889]
Step 1 of 3: carbamoyl-phosphate synthase (glutamine-hydrolyzing) (EC 6.3.5.5); carbamoyl-phosphate synthase (ammonia) (EC 6.3.4.16). Genes: carB (SAMN05421684_4839, A0A1H3SCI0)
  hydrogencarbonate + L-glutamine + 2 ATP + H2O = carbamoyl phosphate + L-glutamate + 2 ADP + phosphate + 2 H(+) [RHEA:18633]
  hydrogencarbonate + NH4(+) + 2 ATP = carbamoyl phosphate + 2 ADP + phosphate + 2 H(+) [RHEA:18029]
Step 2 of 3: aspartate carbamoyltransferase (EC 2.1.3.2). Genes: pyrB (SAMN05421684_4836, A0A1H3SCF3)
  carbamoyl phosphate + L-aspartate = N-carbamoyl-L-aspartate + phosphate + H(+) [RHEA:20013]
Step 3 of 3: dihydroorotase (EC 3.5.2.3). Genes: pyrC (SAMN05421684_4837, A0A1H3SDL1)
  (S)-dihydroorotate + H2O = N-carbamoyl-L-aspartate + H(+) [RHEA:24296]

Sub-pathway: orotate from (S)-dihydroorotate (quinone route)
Step 1 of 1: dihydroorotate dehydrogenase (quinone) (EC 1.3.5.2). Genes: pyrD (SAMN05421684_4840, A0A1H3SCQ9)
  (S)-dihydroorotate + a quinone = orotate + a quinol [RHEA:30187]

Sub-pathway: UMP from orotate
Step 1 of 2: orotate phosphoribosyltransferase (EC 2.4.2.10). Genes: pyrE (SAMN05421684_8278, A0A1H3UWR2)
  orotidine 5'-phosphate + diphosphate = orotate + 5-phospho-alpha-D-ribose 1-diphosphate [RHEA:10380]
Step 2 of 2: orotidine-5'-phosphate decarboxylase (EC 4.1.1.23). Genes: pyrF (SAMN05421684_4841, A0A1H3SCJ8)
  orotidine 5'-phosphate + H(+) = UMP + CO2 [RHEA:11596]
